Ethanolamine degradation in Marinomonas pollencensis

Class: Amine and polyamine degradation. Proteins placed by automatic annotation (unreviewed entries).

Member: ethanolamine ammonia-lyase (EC 4.3.1.7). Genes: eutB (DFP81_10536, A0A3E0DLF5), eutC (DFP81_10537, A0A3E0DLN1)
  ethanolamine = acetaldehyde + NH4(+) [RHEA:15313]
